One subsystem of 2666100.4 (emmamglass/Bacterial_Pathogens_GENRE_Database), a genome-scale metabolic model of Neisseria brasiliensis: 10 reactions and 9 genes.
The model file names no subsystems; reactions are grouped by the subsystem or pathway that their identifiers have in BiGG, VMH, KEGG or MetaCyc, so a group may be only a fragment of its pathway.
Gene identifiers with a prefix, such as salf:SMD44_04810, appear to be sequence matches in KEGG and can belong to other species.

1. 4-Carboxymethylbut-3-en-4-olide enol-lactonohydrolase, EC 3.1.1.24
   3-oxoadipate-enol-lactone + H2O <-> 3-Oxoadipate + H+  (cytosol)
   Genes: salf:SMD44_04810

2. 4-Carboxy-2-Hydroxymuconate Semialdehyde Hemiacetal:Nadp+ 2-Oxidoreductase, EC 1.1.1.312, 1.2.1.45
   2-Hydroxy-2-hydropyrone-4,6-dicarboxylate + NADP <-> 2-Pyrone-4,6-dicarboxylate + NADPH + H+  (cytosol)
   Genes: nbl:GJV52_09120

3. 2-Hydroxy-2-hydropyrone-4,6-dicarboxylate:NAD+ 6-oxidoreductase, EC 1.1.1.312, 1.2.1.45
   2-Hydroxy-2-hydropyrone-4,6-dicarboxylate + NAD <-> NADH + H+ + 2-Pyrone-4,6-dicarboxylate  (cytosol)
   Genes: nbl:GJV52_09120

4. 2-Pyrone-4,6-dicarboxylate lactonohydrolase, EC 3.1.1.57
   H2O + 2-Pyrone-4,6-dicarboxylate <-> H+ + 4-Carboxy-2-hydroxyhexa-2,4-dienedioate  (cytosol)
   Genes: nbl:GJV52_09135

5. rxn07630, EC 5.3.3.10
   4-Oxalomesaconate <-> 4-Carboxy-2-hydroxyhexa-2,4-dienedioate  (cytosol)
   Genes: nbl:GJV52_09185

6. 2-Hydroxy-4-oxobutane-1,2,4-tricarboxylate 2,3-hydro-lyase, EC 4.2.1.83
   4-Carboxy-4-hydroxy-2-oxoadipate <-> 4-Oxalomesaconate + H2O  (cytosol)
   Genes: nbl:GJV52_09150

7. 4-Hydroxybenzoate,Nadph:Oxygen Oxidoreductase (3-Hydroxylating), EC 1.14.13.2, 1.14.13.33
   NADPH + O2 + H+ + 4-Hydroxybenzoate -> H2O + NADP + Protocatechuate  (cytosol)
   Genes: nbl:GJV52_09140

8. Protocatechuate:oxygen 4,5-oxidoreductase (decyclizing), EC 1.13.11.8
   O2 + Protocatechuate -> 4-Carboxy-2-hydroxymuconate semialdehyde + H+  (cytosol)
   Genes: nbl:GJV52_09125 or nbl:GJV52_09130

9. 4-Hydroxy-4-Methyl-2-Oxoglutarate Pyruvate-Lyase (Pyruvate-Forming), EC 4.1.3.17
   Parapyruvate <-> 2 Pyruvate  (cytosol)
   Genes: nbl:GJV52_09145

10. 4-Carboxy-4-Hydroxy-2-Oxoadipate Oxaloacetate-Lyase (Pyruvate-Forming), EC 4.1.3.17
   4-Carboxy-4-hydroxy-2-oxoadipate <-> Pyruvate + Oxaloacetate  (cytosol)
   Genes: nbl:GJV52_09145

Genes: salf:SMD44_04810, nbl:GJV52_09120, nbl:GJV52_09150, nbl:GJV52_09140, nbl:GJV52_09145, nbl:GJV52_09125, nbl:GJV52_09130, nbl:GJV52_09135, nbl:GJV52_09185

Subsystem: Benzoate degradation